# Listeria monocytogenes HPB5622

Carbohydrate-active enzymes of this genome, by CAZy family (locus or protein name [GenBank protein]).
Taxonomy ID: 1639
Lineage: cellular organisms; Bacteria; Bacillati; Bacillota; Bacilli; Caryophanales; Listeriaceae; Listeria
Glycoside Hydrolases (GH) in 53 proteins; GlycosylTransferases (GT) in 20 proteins; Carbohydrate Esterases (CE) in 3 proteins; Auxiliary Activitys (AA) in 1 proteins; Carbohydrate-Binding Modules (CBM) in 11 proteins

GH1 (11): BWI20_13585 [APV08576.1]; BWI20_13850 [APV08624.1]; BWI20_14115 [APV08676.1]; BWI20_10575 [APV08000.1]; BWI20_11505 [APV08177.1]; BWI20_14060 [APV08665.1]; BWI20_15260 [APV08893.1]; BWI20_15210 [APV08883.1]; BWI20_00090 [APV06053.1]; BWI20_12575 [APV08382.1]; BWI20_13905 [APV08634.1]
GH3 (2): BWI20_05765 [APV07102.1]; BWI20_15305 [APV08901.1]
GH4 (2): BWI20_12770 [APV08420.1]; BWI20_12845 [APV08435.1]
GH13 (7): BWI20_14140 [APV08681.1]; BWI20_15610 (fragment) [APV09054.1]; BWI20_10885 [APV08057.1]; BWI20_00945 [APV06218.1]; BWI20_14145 [APV08682.1]; BWI20_15070 [APV08855.1]; BWI20_08605 [APV07625.1]
GH18 (1): BWI20_04970 [APV06952.1]
GH18+CBM5 (1): BWI20_00555 [APV06145.1]
GH23 (1): BWI20_11610 [APV08198.1]
GH31 (2): BWI20_00935 [APV06216.1]; BWI20_00940 [APV06217.1]
GH31+CBM35 (1): BWI20_02020 [APV06407.1]
GH31+CBM35+CBM35+CBM61 (1): BWI20_02030 [APV06408.1]
GH38 (5): BWI20_13300 [APV08522.1]; BWI20_04310 [APV06823.1]; BWI20_15065 [APV08854.1]; BWI20_04305 [APV06822.1]; BWI20_13440 [APV08549.1]
GH65 (2): BWI20_03745 [APV06713.1]; BWI20_15575 [APV08955.1]
GH73 (6): BWI20_03310 [APV06637.1]; BWI20_14330 [APV08714.1]; BWI20_09765 [APV07844.1]; BWI20_16050 [APV09114.1]; BWI20_09120 [APV07721.1]; BWI20_09115 [APV09026.1]
GH73+CBM50+CBM50+CBM50+CBM50 (1): BWI20_14850 (MurA) [APV08814.1]
GH76 (1): BWI20_11355 [APV08148.1]
GH94 (1): BWI20_05770 [APV07103.1]
GH125 (2): BWI20_11375 [APV08152.1]; BWI20_04315 [APV06824.1]
GH126 (1): BWI20_04815 [APV06923.1]
GH130 (1): BWI20_10875 [APV08055.1]
GH140 (1): BWI20_09970 [APV07884.1]
GH170 (1): BWI20_05820 [APV07113.1]
GHnc (1): BWI20_08735 [APV07651.1]
GT2 (8): BWI20_01480 [APV06305.1]; BWI20_12990 [APV08462.1]; BWI20_10500 [APV07985.1]; BWI20_11755 [APV08227.1]; BWI20_09745 [APV07840.1]; BWI20_09690 [APV07829.1]; BWI20_12805 [APV08427.1]; BWI20_09695 [APV07830.1]
GT4 (2): BWI20_01460 [APV06301.1]; BWI20_01455 [APV06300.1]
GT26 (1): BWI20_01635 [APV06335.1]
GT28 (1): BWI20_04200 [APV06801.1]
GT51 (2): BWI20_03180 [APV06613.1]; BWI20_04920 [APV06944.1]
GT108 (1): BWI20_10880 [APV08056.1]
GT119 (5): BWI20_09790 [APV07849.1]; BWI20_14830 [APV08810.1]; BWI20_02120 [APV06425.1]; BWI20_14825 [APV08809.1]; BWI20_02115 [APV06424.1]
CE4 (1): BWI20_13370 [APV08536.1]
CE9 (2): BWI20_03815 [APV06726.1]; BWI20_10375 [APV07962.1]
AA10+CBM5+CBM5 (1): BWI20_01910 [APV06387.1]
CBM34+GH13 (1): BWI20_03720 [APV06709.1]
CBM50 (2): BWI20_10785 [APV08038.1]; BWI20_04675 [APV06896.1]
CBM50+CBM50 (2): BWI20_12535 [APV08374.1]; BWI20_01630 [APV06334.1]